One subsystem of EMBL GEMs Mycobacterium noviomagense DSM 45145, a genome-scale metabolic model of Mycobacterium noviomagense DSM 45145: 4 reactions and 4 genes.
The model file names no subsystems; reactions are grouped by the subsystem or pathway that their identifiers have in BiGG, VMH, KEGG or MetaCyc, so a group may be only a fragment of its pathway.

- 2-Oxoglutarate + Coenzyme A + H+ + Oxidized ferredoxin => CO2 + Succinyl-CoA + Reduced ferredoxin in the cytosol. 2-oxoglutarate synthase (rev) (EC 1.2.7.3), no gene assigned.
- ATP + Bicarbonate + Pyruvate => ADP + H+ + Oxaloacetate + Phosphate in the cytosol. Pyruvate carboxylase (EC 6.4.1.1), encoded by WP_083086445.1 or WP_083086524.1 or WP_083087702.1.
- Nicotinamide adenine dinucleotide + Dihydrolipoamide => H+ + Nicotinamide adenine dinucleotide - reduced + Lipoamide in the cytosol. Pyruvate dehydrogenase (dihydrolipoamide dehydrogenase) reversible (EC 1.8.1.4), encoded by WP_083087769.1.
- 2-Oxoglutarate + H+ + Lipoamide <=> CO2 + S Succinyldihydrolipoamide in the cytosol. Oxoglutarate dehydrogenase (lipoamide) (EC 1.2.4.2), no gene assigned.

Genes: WP_083086445.1, WP_083086524.1, WP_083087702.1, WP_083087769.1

Subsystem: TCA cycle